One subsystem of EMBL GEMs Hydrogenophaga taeniospiralis NBRC 102512, a genome-scale metabolic model of Hydrogenophaga taeniospiralis NBRC 102512: 7 reactions and 7 genes.
The model file names no subsystems; reactions are grouped by the subsystem or pathway that their identifiers have in BiGG, VMH, KEGG or MetaCyc, so a group may be only a fragment of its pathway.

1. 4 hydroxyphenylacetate 3 monooxygenase FADH2, EC 1.14.14.9
   Flavin adenine dinucleotide reduced + O2 + 4-Hydroxyphenylacetate → Flavin adenine dinucleotide oxidized + H2O + 3-4-Dihydroxyphenylacetate  (cytosol)
   Genes: WP_068172392.1

2. 3 4 dihydroxyphenylacetate 2 3 dioxygenase, EC 1.13.11.15
   O2 + 3-4-Dihydroxyphenylacetate → H+ + 2-Hydroxy-5-carboxymethylmuconate-Semialdehyde  (cytosol)
   Genes: WP_068169752.1

3. 4 carboxy 2 hydroxymuconate 6 semialdehyde dehydrogenase, EC 1.2.1.60
   H2O + Nicotinamide adenine dinucleotide + 2-Hydroxy-5-carboxymethylmuconate-Semialdehyde → 2 H+ + Nicotinamide adenine dinucleotide - reduced + 5-Carboxymethyl-2-hydroxymuconate  (cytosol)
   Genes: WP_068169755.1

4. 4 hydroxyphenylacetate 3 monooxygenase nadh, EC 1.14.14.9
   H+ + Nicotinamide adenine dinucleotide - reduced + O2 + 4-Hydroxyphenylacetate → H2O + Nicotinamide adenine dinucleotide + 3-4-Dihydroxyphenylacetate  (cytosol)
   Genes: WP_068172392.1

5. 5 carboxy 2 oxohept 3 enedioate decarboxylation
   H+ + 5-Carboxy-2-oxohept-3-enedioate → CO2 + 2-Hydroxyhepta-2-4-dienedioate  (cytosol)
   Genes: WP_068167814.1 or WP_068169761.1

6. 2hh24dd hydratase
   H2O + 2-Hydroxyhepta-2-4-dienedioate → 4-Hydroxy-2-ketopimelate  (cytosol)
   Genes: WP_068169747.1

7. 4h2kpi Lyase, EC 4.1.2.52
   4-Hydroxy-2-ketopimelate → Pyruvate + Succinic semialdehyde  (cytosol)
   Genes: WP_068169741.1

Subsystem: 4 hydroxyphenylacetate catabolism